# LOC106335904 targets

Organism: Brassica oleracea
Source: PlantRegMap
Method: promoter motif matches that lie in conserved elements or pass the FunTFBS conservation filter

Targets with a functional binding site (FunTFBS) (15):
LOC106327379, LOC106293609, LOC106337390, LOC106301297, LOC106309787, LOC106337636, LOC106308052, LOC106318769, LOC106293207, LOC106301584, LOC106309536, LOC106342512, LOC106329066, LOC106311623, LOC106311961

Targets with a motif in a conserved element (185):
LOC106318225, LOC106313763, LOC106318218, LOC106332163, LOC106329374, LOC106304059, LOC106295291, LOC106340002, LOC106336085, LOC106296622, LOC106343006, LOC106333952, LOC106312879, LOC106311982, LOC106317869, LOC106308417, LOC106339361, TRNAR-CCG, LOC106311850, LOC106317013, LOC106326181, LOC106334475, LOC106301832, LOC106312223, LOC106326302,
LOC106336253, LOC106328121, LOC106294742, LOC106340747, TRNAM-CAU, LOC106316100, LOC106323920, LOC106318892, LOC106319137, LOC106343794, LOC106294745, LOC106313455, LOC106307224, LOC106332127, LOC106332161, LOC106300980, LOC106294764, LOC106320678, LOC106311999, LOC106339448, LOC106328940, LOC106326297, LOC106318319, LOC106325171, LOC106325926,
LOC106319002, LOC106320523, LOC106341351, LOC106300883, LOC106299931, LOC106322904, LOC106325731, LOC106307608, LOC106333570, LOC106338451, LOC106335018, LOC106311295, LOC106341267, LOC106304569, LOC106319388, LOC106292460, LOC106318966, LOC106305626, LOC106304872, LOC106318561, LOC106310428, LOC106328022, LOC106295521, LOC106319313, LOC106332329,
LOC106316693, LOC106329673, LOC106305728, LOC106304180, LOC106294972, LOC106319434, LOC106294125, LOC106315760, LOC106299886, LOC106318665, LOC106299679, LOC106333427, LOC106337795, LOC106306831, LOC106319588, LOC106321252, LOC106341319, LOC106329130, LOC106336800, LOC106311955, LOC106295813, LOC106324623, LOC106327975, LOC106342546, LOC106299052,
LOC106305850, LOC106312422, LOC106295065, LOC106338629, LOC106342972, LOC106332813, LOC106292642, LOC106318791, LOC106328633, LOC106312019, LOC106341598, LOC106304855, LOC106308619, LOC106294889, LOC106323119, LOC106320015, LOC106297192, LOC106318755, LOC106323034, LOC106316457, LOC106331962, LOC106331987, LOC106312249, LOC106343812, LOC106320525,
LOC106304178, LOC106329228, TRNAI-UAU, LOC106340281, LOC106326737, LOC106334477, LOC106315587, LOC106341354, LOC106312706, LOC106301983, LOC106318428, LOC106311166, LOC106293132, LOC106305225, LOC106318191, LOC106296420, LOC106319387, LOC106341597, LOC106302776, LOC106343311, LOC106324975, LOC106327383, LOC106336725, LOC106333517, LOC106300324,
LOC106339509, LOC106335730, LOC106315801, LOC106330217, LOC106337625, LOC106312587, LOC106313724, LOC106319751, LOC106296741, LOC106318941, LOC106343945, LOC106335024, LOC106296200, LOC106313004, LOC106336189, LOC106295576, LOC106322442, LOC106335305, LOC106330137, LOC106332848, LOC106300770, LOC106336863, LOC106308195, LOC106307238, LOC106331771,
LOC106305314, LOC106308201, LOC106307006, LOC106315508, LOC106304317, LOC106337539, LOC106327878, LOC106327262, LOC106306545, LOC106336081

Product: transcription factor TCP4-like
